Pathway: Caprolactam degradation - Bradyrhizobium quebecense
KEGG pathway bqb00930
Organism: Bradyrhizobium quebecense (Prokaryotes > Bacteria > Alphaproteobacteria > Bradyrhizobium)
Derived from the reference map by orthology, which does not show that the pathway is active here.
Class: Metabolism > Xenobiotics biodegradation and metabolism

## Reactions
- epsilon-Caprolactone => 6-Hydroxyhexanoic acid. epsilon-Caprolactone + H2O <=> 6-Hydroxyhexanoic acid (R03751, EC 3.1.1.17). Catalysed by gluconolactonase: J4P68_0028270, J4P68_0028850, J4P68_0029305, J4P68_0031170, J4P68_0031290, J4P68_0031940.
- Adipyl-CoA => 5-Carboxy-2-pentenoyl-CoA. Adipyl-CoA + FAD <=> 5-Carboxy-2-pentenoyl-CoA + FADH2 (R06943, EC 1.3.99.-). Catalysed by acyl-CoA dehydrogenase: J4P68_0014375.
- 5-Carboxy-2-pentenoyl-CoA => (3S)-3-Hydroxyadipyl-CoA. 5-Carboxy-2-pentenoyl-CoA + H2O <=> (3S)-3-Hydroxyadipyl-CoA (R06942, EC 4.2.1.17). Catalysed by enoyl-CoA hydratase: J4P68_0032375; 3-hydroxyacyl-CoA dehydrogenase / enoyl-CoA hydratase / 3-hydroxybutyryl-CoA epimerase: J4P68_0022985, J4P68_0028865.
- (3S)-3-Hydroxyadipyl-CoA => 3-Oxoadipyl-CoA. (3S)-3-Hydroxyadipyl-CoA + NAD+ <=> 3-Oxoadipyl-CoA + NADH + H+ (R06941, EC 1.1.1.35). Catalysed by 3-hydroxyacyl-CoA dehydrogenase / enoyl-CoA hydratase / 3-hydroxybutyryl-CoA epimerase: J4P68_0022985, J4P68_0028865.
- Cyclohexyl isocyanide => N-Cyclohexylformamide. N-Cyclohexylformamide <=> Cyclohexyl isocyanide + H2O (R05771, EC 4.2.1.103). Catalysed by cyclohexyl-isocyanide hydratase: J4P68_0012710, J4P68_0037910.
- Cyclohexane => Cyclohexanol. Cyclohexane + Oxygen + NADH + H+ <=> Cyclohexanol + NAD+ + H2O (R06945, EC 1.14.15.3). Catalysed by alkane 1-monooxygenase: J4P68_0002745.
